# Protein homeostasis > protein quality control > ER Quality Control (ERQC) machinery > calnexin/calreticulin chaperone system

Organism: Trifolium pratense
Source: MapMan bin assignment (PLAZA 5.0)

Protein homeostasis > protein quality control > ER Quality Control (ERQC) machinery > calnexin/calreticulin chaperone system > CNX-CRT cycle (4):
TPR.G32009, TPR.G2631, TPR.G12957, TPR.G16928

Protein homeostasis > protein quality control > ER Quality Control (ERQC) machinery > calnexin/calreticulin chaperone system > UDP-glucose glycoprotein glucosyltransferase (UGGT) (1):
- TPR.G2085

Protein homeostasis > protein quality control > ER Quality Control (ERQC) machinery > calnexin/calreticulin chaperone system > alpha-1,2 mannosidase (MNS) (1):
- TPR.G26655

Protein homeostasis > protein quality control > ER Quality Control (ERQC) machinery > calnexin/calreticulin chaperone system > alpha-1,2 exomannosidase (MNL) (2):
- TPR.G15032
- TPR.G37545

Identifier: 19.1.1.1
Parent bin: Protein homeostasis > protein quality control > ER Quality Control (ERQC) machinery
Child terms with annotated genes: Protein homeostasis > protein quality control > ER Quality Control (ERQC) machinery > calnexin/calreticulin chaperone system > CNX-CRT cycle (4); Protein homeostasis > protein quality control > ER Quality Control (ERQC) machinery > calnexin/calreticulin chaperone system > UDP-glucose glycoprotein glucosyltransferase (UGGT) (1); Protein homeostasis > protein quality control > ER Quality Control (ERQC) machinery > calnexin/calreticulin chaperone system > alpha-1,2 mannosidase (MNS) (1); Protein homeostasis > protein quality control > ER Quality Control (ERQC) machinery > calnexin/calreticulin chaperone system > alpha-1,2 exomannosidase (MNL) (2)
